Phytohormone action > auxin > biosynthesis > indole-3-acetamide (IAM) pathway > indole-3-acetamide hydrolase
Triticum turgidum, MapMan bin assignment (PLAZA 5.0)

Identifier: 11.2.1.2.1
Parent bin: Phytohormone action > auxin > biosynthesis > indole-3-acetamide (IAM) pathway

Genes assigned to this bin (3):
- TRITD2Av1G295370
- TRITD2Bv1G259450
- TRITD2Bv1G265440
